Organism: Carpinus fangiana
Source: MapMan bin assignment (PLAZA 5.0)

Kinase (3):
Cfa015726, Cfa023761, Cfa027032

MapMan bin: Cellular respiration > pyruvate oxidation > mitochondrial pyruvate dehydrogenase complex > regulation
Identifier: 2.2.1.4
Parent bin: Cellular respiration > pyruvate oxidation > mitochondrial pyruvate dehydrogenase complex
Child terms with annotated genes: Cellular respiration > pyruvate oxidation > mitochondrial pyruvate dehydrogenase complex > regulation > pyruvate dehydrogenase kinase (3)
